AGORA2 Corynebacterium ureicelerivorans DSM 45051: Butanoate metabolism
Organism: Corynebacterium ureicelerivorans DSM 45051
5 reactions and 3 genes.

reaction | equation | compartment | EC | gene rule | PMID
ACLDC: acetolactate decarboxylase | (S)-2-Acetolactate + H+ → (R)-Acetoin + CO2 | cytosol | 4.1.1.5 | g.244935.CDS.375 | -
ACTNDH: acetoin dehydrogenase complex | (R)-Acetoin + CoA + NAD+ ⇌ Acetaldehyde + Acetyl-CoA + H+ + NADH | cytosol | 2.3.1.190 | - | -
BTDD_RR: R R butanediol dehydrogenase | R R 2 3 Butanediol + NAD+ ⇌ (R)-Acetoin + H+ + NADH | cytosol | 1.1.1.4 | g.244935.CDS.1668 | -
SBTDOX: (S,S)-Butane-2,3-diol:NAD+ oxidoreductase | (S,S)-2,3-Butanediol + NAD+ ⇌ (S)-Acetoin + H+ + NADH | cytosol | 1.1.1.76 | g.244935.CDS.1668 | -
SSALxr: succinate-semialdehyde dehydrogenase (NAD), reversible | H2O + NAD+ + Succinic semialdehyde ⇌ 2 H+ + NADH + Succinate | cytosol | 1.2.1.16, 1.2.1.24 | g.244935.CDS.1725 | -

Genes: g.244935.CDS.375, g.244935.CDS.1668, g.244935.CDS.1725